O-Antigen nucleotide sugar biosynthesis - Candidatus Xianfuyuplasma coldseepsis
KEGG pathway xcl00541
Organism: Candidatus Xianfuyuplasma coldseepsis (Prokaryotes > Bacteria > Mycoplasmatota > Xianfuyuplasma)
The steps and any description are KEGG's general ones. This genome's genes are matched to them by orthology.
Class: Metabolism > Glycan biosynthesis and metabolism

GDP-L-Fuc biosynthesis, GDP-Man => GDP-L-Fuc (module M01016, complete in this genome)
(1) GDP-mannose => GDP-4-dehydro-6-deoxy-D-mannose. GDP-mannose <=> GDP-4-dehydro-6-deoxy-D-mannose + H2O (R00888, EC 4.2.1.47). Catalysed by GDPmannose 4,6-dehydratase: gmd (G4Z02_01740).
(2) GDP-4-dehydro-6-deoxy-D-mannose => GDP-L-fucose. GDP-L-fucose + NADP+ <=> GDP-4-dehydro-6-deoxy-D-mannose + NADPH + H+ (R05692, EC 1.1.1.271). Catalysed by GDP-L-fucose synthase: G4Z02_01735.

Further reactions
  UDP-glucose => UDP-glucuronate. UDP-glucose + H2O + 2 NAD+ <=> UDP-glucuronate + 2 NADH + 2 H+ (R00286, EC 1.1.1.22). Catalysed by UDPglucose 6-dehydrogenase: G4Z02_01730.
  N-Acetyl-alpha-D-glucosamine 1-phosphate => UDP-N-acetyl-alpha-D-glucosamine. UTP + N-Acetyl-alpha-D-glucosamine 1-phosphate <=> Diphosphate + UDP-N-acetyl-alpha-D-glucosamine (R00416, EC 2.7.7.23). Catalysed by bifunctional UDP-N-acetylglucosamine pyrophosphorylase / glucosamine-1-phosphate N-acetyltransferase: glmU (G4Z02_08150).

Other genes on the map
  galE (G4Z02_00875): UDP-glucose 4-epimerase GalE [K01784; EC 5.1.3.2]
  galE (G4Z02_01720): UDP-glucose 4-epimerase GalE [K01784; EC 5.1.3.2]
  G4Z02_01710: mannose-6-phosphate isomerase [K01809; EC 5.3.1.8]

Modules complete in this genome
  GDP-L-Fuc biosynthesis, GDP-Man => GDP-L-Fuc (M01016)
